Organism: Durio zibethinus
Source: MapMan bin assignment (PLAZA 5.0)

Genes assigned to this bin (2):
- Duzib213G0525
- Duzib268G0270

MapMan bin: Protein homeostasis > ubiquitin-proteasome system > membrane-associated protein degradation > ER-associated protein degradation (ERAD) > delivery to proteasome > ubiquitin shuttling factor (DDI1)
Identifier: 19.2.4.2.4.2
Parent bin: Protein homeostasis > ubiquitin-proteasome system > membrane-associated protein degradation > ER-associated protein degradation (ERAD) > delivery to proteasome
